Organism: Aliiglaciecola lipolytica E3. Proteins placed by automatic annotation (unreviewed entries).

Sub-pathway: glycine from L-threonine
Step 1 of 2: L-threonine 3-dehydrogenase (EC 1.1.1.103). Genes: tdh (GLIP_2849, K6YW44)
  L-threonine + NAD(+) = (2S)-2-amino-3-oxobutanoate + NADH + H(+) [RHEA:13161]
Step 2 of 2: glycine C-acetyltransferase (EC 2.3.1.29). Genes: kbl (GLIP_2848, K6X4C1)
  glycine + acetyl-CoA = (2S)-2-amino-3-oxobutanoate + CoA [RHEA:20736]

Pathway: L-threonine degradation via oxydo-reductase pathway (amino-acid degradation) in Aliiglaciecola lipolytica E3.
